Protoheme biosynthesis in Helicobacter brantae

Class: Porphyrin-containing compound metabolism. Proteins placed by automatic annotation (unreviewed entries).

Sub-pathway: protoheme from protoporphyrin-IX
Step 1 of 1: protoporphyrin ferrochelatase (EC 4.98.1.1); coproporphyrin ferrochelatase (EC 4.99.1.9). Genes: hemH (CQA58_03170, A0A3D8J0W9)
  heme b + 2 H(+) = protoporphyrin IX + Fe(2+) [RHEA:22584]
  Fe-coproporphyrin III + 2 H(+) = coproporphyrin III + Fe(2+) [RHEA:49572]
